Protein lipoylation via endogenous pathway in Flavobacterium caseinilyticum

Class: Protein modification. Proteins placed by automatic annotation (unreviewed entries).

Sub-pathway: protein N(6)-(lipoyl)lysine from octanoyl-[acyl-carrier-protein]
Step 1 of 2: lipoyl(octanoyl) transferase (EC 2.3.1.181). Genes: lipB (E0F89_03990, A0A4R5B290)
  octanoyl-[ACP] + L-lysyl-[protein] = N(6)-octanoyl-L-lysyl-[protein] + holo-[ACP] + H(+) [RHEA:17665]
Step 2 of 2: lipoyl synthase (EC 2.8.1.8). Genes: lipA (E0F89_10870, A0A4R5AVC2)
  [[Fe-S] cluster scaffold protein carrying a second [4Fe-4S](2+) cluster] + N(6)-octanoyl-L-lysyl-[protein] + 2 oxidized [2Fe-2S]-[ferredoxin] + 2 S-adenosyl-L-methionine + 4 H(+) = [[Fe-S] cluster scaffold protein] + N(6)-[(R)-dihydrolipoyl]-L-lysyl-[protein] + 4 Fe(3+) + 2 hydrogen sulfide + 2 5'-deoxyadenosine + 2 L-methionine + 2 reduced [2Fe-2S]-[ferredoxin] [RHEA:16585]
